Na+-translocating Fd:NADH oxidoreductase in Halodesulfurarchaeum formicicum HTSR1

Genome GCF_001767315.1 (Euryarchaeota); 1 of 6 orthologous groups present.

- RnfC, Na+-translocating ferredoxin:NAD+ oxidoreductase  RNF, RnfC subunit (COG4656; EC 7.2.1.2): HTSR_RS07440 (WP_070365369.1, 365 aa)
Not found in this genome: RnfA (COG4657), RnfB (COG2878), RnfD (COG4658), RnfE (COG4660), RnfG (COG4659)
